MapMan bin: Coenzyme metabolism > tetrapyrrol biosynthesis > chlorophyll metabolism > chlorophyll(ide) interconversions
Species: Ostreococcus lucimarinus
Database: MapMan bin assignment (Mercator4 X4, Ensembl Plants 39)
Identifier: 7.12.6.6
Parent bin: Coenzyme metabolism > tetrapyrrol biosynthesis > chlorophyll metabolism
Child terms with annotated genes: Coenzyme metabolism > tetrapyrrol biosynthesis > chlorophyll metabolism > chlorophyll(ide) interconversions > chlorophyllide a oxygenase (1); Coenzyme metabolism > tetrapyrrol biosynthesis > chlorophyll metabolism > chlorophyll(ide) interconversions > chlorophyll synthase ChlG (1); Coenzyme metabolism > tetrapyrrol biosynthesis > chlorophyll metabolism > chlorophyll(ide) interconversions > geranylgeranyl reductase ChlP (1); Coenzyme metabolism > tetrapyrrol biosynthesis > chlorophyll metabolism > chlorophyll(ide) interconversions > chlorophyll b reductase complex (1); Coenzyme metabolism > tetrapyrrol biosynthesis > chlorophyll metabolism > chlorophyll(ide) interconversions > 7-hydroxymethyl chlorophyll(ide) a reductase (1)

Coenzyme metabolism > tetrapyrrol biosynthesis > chlorophyll metabolism > chlorophyll(ide) interconversions > chlorophyllide a oxygenase (1):
OSTLU_5015

Coenzyme metabolism > tetrapyrrol biosynthesis > chlorophyll metabolism > chlorophyll(ide) interconversions > chlorophyll synthase ChlG (1):
- OSTLU_16384 (hypothetical protein)

Coenzyme metabolism > tetrapyrrol biosynthesis > chlorophyll metabolism > chlorophyll(ide) interconversions > geranylgeranyl reductase ChlP (1):
Ggh

Coenzyme metabolism > tetrapyrrol biosynthesis > chlorophyll metabolism > chlorophyll(ide) interconversions > chlorophyll b reductase complex (1):
OSTLU_39837

Coenzyme metabolism > tetrapyrrol biosynthesis > chlorophyll metabolism > chlorophyll(ide) interconversions > 7-hydroxymethyl chlorophyll(ide) a reductase (1):
OSTLU_36251
